L-valine biosynthesis in Hydrogenivirga caldilitoris

Class: Amino-acid biosynthesis. Proteins placed by automatic annotation (unreviewed entries).

Sub-pathway: L-valine from pyruvate
Step 1 of 4: acetolactate synthase (EC 2.2.1.6). Genes: BCF55_0491 (A0A497XMU4), BCF55_0490 (A0A497XPP7)
  2 pyruvate + H(+) = (2S)-2-acetolactate + CO2 [RHEA:25249]
Step 2 of 4: ketol-acid reductoisomerase (NADP(+)) (EC 1.1.1.86); ketol-acid reductoisomerase [NAD(P)(+)] (EC 1.1.1.383). Genes: ilvC (BCF55_1390, A0A497XQC2)
  (2R)-2,3-dihydroxy-3-methylbutanoate + NADP(+) = (2S)-2-acetolactate + NADPH + H(+) [RHEA:22068]
  (2R,3R)-2,3-dihydroxy-3-methylpentanoate + NADP(+) = (S)-2-ethyl-2-hydroxy-3-oxobutanoate + NADPH + H(+) [RHEA:13493]
Step 3 of 4: dihydroxy-acid dehydratase (EC 4.2.1.9). Genes: ilvD (BCF55_0138, A0A497XNP8)
  (2R)-2,3-dihydroxy-3-methylbutanoate = 3-methyl-2-oxobutanoate + H2O [RHEA:24809]
  (2R,3R)-2,3-dihydroxy-3-methylpentanoate = (S)-3-methyl-2-oxopentanoate + H2O [RHEA:27694]
Step 4 of 4: branched-chain-amino-acid transaminase (EC 2.6.1.42). Genes: ilvE (BCF55_1338, A0A497XPZ0)
  L-isoleucine + 2-oxoglutarate = (S)-3-methyl-2-oxopentanoate + L-glutamate [RHEA:24801]
  L-valine + 2-oxoglutarate = 3-methyl-2-oxobutanoate + L-glutamate [RHEA:24813]
  L-leucine + 2-oxoglutarate = 4-methyl-2-oxopentanoate + L-glutamate [RHEA:18321]
